Pathway: Biosynthesis of various plant secondary metabolites - Christiangramia sp. OXR-203
KEGG pathway chrn00999
Organism: Christiangramia sp. OXR-203 (Prokaryotes > Bacteria > Bacteroidota > Christiangramia)
The steps and any description are KEGG's general ones. This genome's genes are matched to them by orthology.
Only part of this genome's gene assignments is listed here.
Class: Metabolism > Biosynthesis of other secondary metabolites

Reactions
- L-Methionine => S-Adenosyl-L-methionine. Orthophosphate + Diphosphate + S-Adenosyl-L-methionine <=> ATP + L-Methionine + H2O (R00177, EC 2.5.1.6). Catalysed by S-adenosylmethionine synthetase: metK (T8I65_13075).
